# Chromatin organisation > histone chaperone activities

Organism: Manihot esculenta
Source: MapMan bin assignment (MapMan store resource 540)

Chromatin organisation > histone chaperone activities > CAF1 histone chaperone complex (8):
LOC110603653, LOC110611881, LOC110612930, LOC110615280, LOC110626483, LOC110626815, LOC110629131, LOC110629568

Chromatin organisation > histone chaperone activities > FACT histone chaperone complex (5):
- LOC110601170 (FACT complex subunit SSRP1)
- LOC110613696 (FACT complex subunit SPT16)
- LOC110602329 (FACT complex subunit SSRP1)
- LOC110613438 (FACT complex subunit SPT16)
- LOC110621262 (FACT complex subunit SPT16)

Chromatin organisation > histone chaperone activities > HIRA histone chaperone complex (4):
LOC110612926, LOC110604473, LOC110611048, LOC110606710

Chromatin organisation > histone chaperone activities > histone chaperone (ASF1) (2):
LOC110608664, LOC110617296

Chromatin organisation > histone chaperone activities > histone chaperone (NASP) (1):
LOC110629847

Chromatin organisation > histone chaperone activities > histone chaperone (NAP) (4):
- LOC110604020 (nucleosome assembly protein 1;2)
- LOC110612396 (nucleosome assembly protein 1;2)
- LOC110614195 (nucleosome assembly protein 1;4)
- LOC110626131 (nucleosome assembly protein 1;2)

Chromatin organisation > histone chaperone activities > histone chaperone (NRP) (2):
LOC110600285, LOC110617537

Chromatin organisation > histone chaperone activities > histone chaperone (ANP32) (2):
- LOC110609122 (acidic leucine-rich nuclear phosphoprotein 32-related protein)
- LOC110601177 (acidic leucine-rich nuclear phosphoprotein 32-related protein)

Chromatin organisation > histone chaperone activities > histone chaperone (CHZ) (1):
LOC110606599

Identifier: 12.2
Parent bin: Chromatin organisation
Child terms with annotated genes: Chromatin organisation > histone chaperone activities > CAF1 histone chaperone complex (8); Chromatin organisation > histone chaperone activities > FACT histone chaperone complex (5); Chromatin organisation > histone chaperone activities > HIRA histone chaperone complex (4); Chromatin organisation > histone chaperone activities > histone chaperone (ASF1) (2); Chromatin organisation > histone chaperone activities > histone chaperone (NASP) (1); Chromatin organisation > histone chaperone activities > histone chaperone (NAP) (4); Chromatin organisation > histone chaperone activities > histone chaperone (NRP) (2); Chromatin organisation > histone chaperone activities > histone chaperone (ANP32) (2); Chromatin organisation > histone chaperone activities > histone chaperone (CHZ) (1)
